Organism: Niallia circulans. Proteins placed by automatic annotation (unreviewed entries).

Sub-pathway: dimethylallyl diphosphate from (2E)-4-hydroxy-3-methylbutenyl diphosphate
Step 1 of 1: 4-hydroxy-3-methylbut-2-enyl diphosphate reductase (EC 1.17.7.4). Genes: ispH (ABW02_07255, A0A0J1IMT8)
  dimethylallyl diphosphate + 2 oxidized [2Fe-2S]-[ferredoxin] + H2O = (2E)-4-hydroxy-3-methylbut-2-enyl diphosphate + 2 reduced [2Fe-2S]-[ferredoxin] + 2 H(+) [RHEA:24825]
  isopentenyl diphosphate + 2 oxidized [2Fe-2S]-[ferredoxin] + H2O = (2E)-4-hydroxy-3-methylbut-2-enyl diphosphate + 2 reduced [2Fe-2S]-[ferredoxin] + 2 H(+) [RHEA:24488]

Pathway: dimethylallyl diphosphate biosynthesis (isoprenoid biosynthesis) in Niallia circulans.
